A KEGG organism pathway
Organism: Algirhabdus cladophorae (Prokaryotes > Bacteria > Alphaproteobacteria > Algirhabdus)
Derived from the reference map by orthology, which does not show that the pathway is active here.
Only part of this genome's gene assignments is listed here.

## Reactions
- 5-Fluoromuconolactone => 2-Maleylacetate. 5-Fluoromuconolactone + H2O <=> 2-Maleylacetate + Hydrofluoric acid (R08120, EC 3.1.1.45). Catalysed by carboxymethylenebutenolidase: yghX (ACIRQ6_00050).
- 4-Fluoromuconolactone => 2-Maleylacetate. 4-Fluoromuconolactone + H2O <=> 2-Maleylacetate + Hydrofluoric acid (R08121, EC 3.1.1.45). Catalysed by carboxymethylenebutenolidase: yghX.

This pathway is Fluorobenzoate degradation - Algirhabdus cladophorae.
KEGG pathway acld00364
Class: Metabolism > Xenobiotics biodegradation and metabolism
